FMN biosynthesis in Listeria aquatica FSL S10-1188

Class: Cofactor biosynthesis. Proteins placed by automatic annotation (unreviewed entries).

Sub-pathway: FMN from riboflavin (ATP route)
Step 1 of 1: riboflavin kinase (EC 2.7.1.26); FAD synthase (EC 2.7.7.2). Genes: MAQA_08462 (W7B6Y7)
  riboflavin + ATP = FMN + ADP + H(+) [RHEA:14357]
  FMN + ATP + H(+) = FAD + diphosphate [RHEA:17237]
